4 hydroxyphenylacetate catabolism in Loktanella salsilacus DSM 16199
Subsystem of EMBL GEMs Loktanella salsilacus DSM 16199, a genome-scale metabolic model of Loktanella salsilacus DSM 16199. It holds 6 reactions and 2 genes.
The model file names no subsystems; reactions are grouped by the subsystem or pathway that their identifiers have in BiGG, VMH, KEGG or MetaCyc, so a group may be only a fragment of its pathway.

- FADH2 + O2 + 4-Hydroxyphenylacetate => FAD + H2O + 3-4-Dihydroxyphenylacetate in the cytosol. 4 hydroxyphenylacetate 3 monooxygenase FADH2 (EC 1.14.14.9), encoded by WP_090191365.1.
- O2 + 3-4-Dihydroxyphenylacetate => H+ + 2-Hydroxy-5-carboxymethylmuconate-Semialdehyde in the cytosol. 3 4 dihydroxyphenylacetate 2 3 dioxygenase (EC 1.13.11.15), no gene assigned.
- H2O + NAD+ + 2-Hydroxy-5-carboxymethylmuconate-Semialdehyde => 2 H+ + NADH + 5-Carboxymethyl-2-hydroxymuconate in the cytosol. 4 carboxy 2 hydroxymuconate 6 semialdehyde dehydrogenase (EC 1.2.1.60), no gene assigned.
- H+ + 5-Carboxy-2-oxohept-3-enedioate => CO2 + 2-Hydroxyhepta-2-4-dienedioate in the cytosol. 5 carboxy 2 oxohept 3 enedioate decarboxylation, encoded by WP_090188988.1.
- H2O + 2-Hydroxyhepta-2-4-dienedioate => 4-Hydroxy-2-ketopimelate in the cytosol. 2hh24dd hydratase, no gene assigned.
- 4-Hydroxy-2-ketopimelate => Pyruvate + Succinic semialdehyde in the cytosol. 4h2kpi Lyase (EC 4.1.2.52), no gene assigned.